Nucleotide metabolism > purines > ribonucleotide (RN) anabolism > glycinamide RN transformylase
Cucumis sativus L., MapMan bin assignment (PLAZA 5.0)

Identifier: 6.1.1.3
Parent bin: Nucleotide metabolism > purines > ribonucleotide (RN) anabolism

Genes assigned to this bin (1):
- CsaV3_7G034450
